Organism: Oryza alta
Source: MapMan bin assignment (PLAZA 5.0)

Genes assigned to this bin (6):
GWHGAZTO072799, GWHGAZTO086126, GWHGAZTO071100, GWHGAZTO021192, GWHGAZTO019463, GWHGAZTO037275

MapMan bin: RNA processing > pre-mRNA splicing > spliceosome-associated non-snRNP factor activities > splicing factor (RSZ21/22)
Identifier: 16.2.6.4
Parent bin: RNA processing > pre-mRNA splicing > spliceosome-associated non-snRNP factor activities
